Pentose and glucuronate interconversions - Marinomonas pontica
KEGG pathway mpon00040
Organism: Marinomonas pontica (Prokaryotes > Bacteria > other Gammaproteobacteria > Marinomonas)
The steps and any description are KEGG's general ones. This genome's genes are matched to them by orthology.
Only part of this genome's gene assignments is listed here.
Class: Metabolism > Carbohydrate metabolism

## Reactions
* UDP-glucose <=> UDP-glucuronate. UDP-glucose + H2O + 2 NAD+ <=> UDP-glucuronate + 2 NADH + 2 H+ (R00286, EC 1.1.1.22). Catalysed by UDPglucose 6-dehydrogenase: MACH16_24350, MACH16_27440.
* D-Xylulose <=> D-Xylulose 5-phosphate. ATP + D-Xylulose <=> ADP + D-Xylulose 5-phosphate (R01639, EC 2.7.1.17). Catalysed by xylulokinase: xylB (MACH16_07360), MACH16_18040.
* D-Glucose 1-phosphate => UDP-glucose. UTP + D-Glucose 1-phosphate <=> Diphosphate + UDP-glucose (R00289, EC 2.7.7.9). Catalysed by UTP--glucose-1-phosphate uridylyltransferase: MACH16_24700.
* L-Xylulose <=> L-Lyxose (R01906, EC 5.3.1.-). Catalysed by L-rhamnose isomerase / sugar isomerase: MACH16_06080.
* 2,5-Dioxopentanoate => 2-Oxoglutarate. 2,5-Dioxopentanoate + NADP+ + H2O <=> 2-Oxoglutarate + NADPH + H+ (R00264, EC 1.2.1.26). Catalysed by 2,5-dioxopentanoate dehydrogenase: MACH16_00650.
* D-Xylose <=> D-Xylulose (R01432, EC 5.3.1.5). Catalysed by xylose isomerase: xylA (MACH16_18020).
* 2-Dehydro-3-deoxy-D-gluconate <=> (4S)-4,6-Dihydroxy-2,5-dioxohexanoate. 2-Dehydro-3-deoxy-D-gluconate + NAD+ <=> (4S)-4,6-Dihydroxy-2,5-dioxohexanoate + NADH + H+ (R01542, EC 1.1.1.127). Catalysed by 2-dehydro-3-deoxy-D-gluconate 5-dehydrogenase: MACH16_06000.
* D-Ribulose 5-phosphate <=> D-Xylulose 5-phosphate (R01529, EC 5.1.3.1). Catalysed by ribulose-phosphate 3-epimerase: rpe (MACH16_25060).
* Ribitol <=> D-Ribulose. Ribitol + NAD+ <=> D-Ribulose + NADH + H+ (R01895, EC 1.1.1.56). Catalysed by ribitol 2-dehydrogenase: rdh (MACH16_06630).
* D-Arabitol <=> D-Xylulose. D-Arabitol + NAD+ <=> D-Xylulose + NADH + H+ (R05604, EC 1.1.1.11). Catalysed by D-arabinitol 4-dehydrogenase: dalD (MACH16_07380).
